Pathway: Glutathione metabolism - Acinetobacter thermotolerans
KEGG pathway atv00480
Organism: Acinetobacter thermotolerans (Prokaryotes > Bacteria > other Gammaproteobacteria > Acinetobacter)
The steps and any description are KEGG's general ones. This genome's genes are matched to them by orthology.
Only part of this genome's gene assignments is listed here.
Class: Metabolism > Metabolism of other amino acids

Glutathione biosynthesis, glutamate => glutathione (module M00118, complete in this genome):
1) L-Glutamate => gamma-L-Glutamyl-L-cysteine. ATP + L-Glutamate + L-Cysteine <=> ADP + Orthophosphate + gamma-L-Glutamyl-L-cysteine (R00894, EC 6.3.2.2). Catalysed by glutamate---cysteine ligase: gshA (ABEF79_00435).
2) gamma-L-Glutamyl-L-cysteine => Glutathione. ATP + gamma-L-Glutamyl-L-cysteine + Glycine <=> ADP + Orthophosphate + Glutathione (R00497, EC 6.3.2.3). Catalysed by glutathione synthase: gshB (ABEF79_00595).

Further reactions:
Glutathione => Glutathione disulfide. Hydrogen peroxide + 2 Glutathione <=> Glutathione disulfide + 2 H2O (R00274, EC 1.11.1.9). Catalysed by glutathione peroxidase: ABEF79_05555.
Cys-Gly => Glycine + L-Cysteine. Cys-Gly + H2O <=> L-Cysteine + Glycine (R00899, EC 3.4.11.2). Catalysed by aminopeptidase N: pepN (ABEF79_06465).
R-S-Cysteinylglycine => S-Substituted L-cysteine + Glycine. R-S-Cysteinylglycine + H2O <=> S-Substituted L-cysteine + Glycine (R04951, EC 3.4.11.2). Catalysed by aminopeptidase N: pepN.

Modules complete in this genome:
Glutathione biosynthesis, glutamate => glutathione (M00118)
